Sulfur metabolism - Bradyrhizobium barranii subsp. barranii
KEGG pathway bban00920
Organism: Bradyrhizobium barranii subsp. barranii (Prokaryotes > Bacteria > Alphaproteobacteria > Bradyrhizobium)
Projected from a reference pathway through KEGG orthologs, so not all of it need apply to this organism.
Class: Metabolism > Energy metabolism

[Assimilatory sulfate reduction, sulfate => H2S (module M00176, complete in this genome)]
(1) Sulfate <=> Adenylyl sulfate. ATP + Sulfate <=> Diphosphate + Adenylyl sulfate (R00529, EC 2.7.7.4). Catalysed by bifunctional enzyme CysN/CysC: cysC (J4G43_046440); sulfate adenylyltransferase subunit 2: J4G43_046435.
(2) Adenylyl sulfate => 3'-Phosphoadenylyl sulfate. ATP + Adenylyl sulfate <=> ADP + 3'-Phosphoadenylyl sulfate (R00509, EC 2.7.1.25). Catalysed by bifunctional enzyme CysN/CysC: cysC.
(3) 3'-Phosphoadenylyl sulfate => Sulfite. Thioredoxin + 3'-Phosphoadenylyl sulfate <=> Thioredoxin disulfide + Sulfite + Adenosine 3',5'-bisphosphate (R02021, EC 1.8.4.8). Catalysed by phosphoadenosine phosphosulfate reductase: J4G43_046410.
(4) Sulfite <=> Hydrogen sulfide. Hydrogen sulfide + 3 NADP+ + 3 H2O <=> Sulfite + 3 NADPH + 3 H+ (R00858, EC 1.8.1.2). Catalysed by sulfite reductase (NADPH) flavoprotein alpha-component: J4G43_027485; sulfite reductase (NADPH) hemoprotein beta-component: J4G43_046420.

[Cysteine biosynthesis, serine => cysteine (module M00021, complete in this genome)]
(1) L-Serine => O-Acetyl-L-serine. L-Serine + Acetyl-CoA <=> O-Acetyl-L-serine + CoA (R00586, EC 2.3.1.30). Catalysed by serine O-acetyltransferase: J4G43_013040, J4G43_017900, J4G43_020290, cysE (J4G43_033495).
(2) O-Acetyl-L-serine + Hydrogen sulfide => L-Cysteine. O-Acetyl-L-serine + Hydrogen sulfide <=> L-Cysteine + Acetate (R00897, EC 2.5.1.47). Catalysed by cysteine synthase: J4G43_025970, cysK (J4G43_028300).

[Dimethylsulfoniopropionate (DMSP) degradation, demethylation pathway, DMSP => methanethiol (module M00990, partly present)]
(1) S,S-Dimethyl-beta-propiothetin => 3-(Methylthio)propanoate. Reaction R10333. No gene is listed for this step.
(2) 3-(Methylthio)propanoate => 3-(Methylthio)propanoyl-CoA. ATP + 3-(Methylthio)propanoate + CoA <=> AMP + Diphosphate + 3-(Methylthio)propanoyl-CoA (R10820, EC 6.2.1.44). Catalysed by 3-(methylthio)propionyl---CoA ligase: J4G43_014475, J4G43_021330, J4G43_027175, J4G43_050640.
(3) 3-(Methylthio)propanoyl-CoA => 3-(Methylthio)acryloyl-CoA. 3-(Methylthio)propanoyl-CoA + Acceptor <=> 3-(Methylthio)acryloyl-CoA + Reduced acceptor (R11130, EC 1.3.99.41). Catalysed by 3-(methylsulfanyl)propanoyl-CoA dehydrogenase: J4G43_014685, J4G43_048680.
(4) 3-(Methylthio)acryloyl-CoA => Methanethiol + Acetaldehyde. 3-(Methylthio)acryloyl-CoA + 2 H2O <=> Acetaldehyde + Methanethiol + CoA + CO2 (R10936, EC 4.2.1.155). Catalysed by (methylthio)acryloyl-CoA hydratase: J4G43_047470.

[Further reactions]
Thiosulfate => Sulfate. Thiosulfate + 5 H2O + 8 Ferricytochrome c <=> 2 Sulfate + 8 Ferrocytochrome c + 10 H+ (R10151). Catalysed by L-cysteine S-thiosulfotransferase: soxA (J4G43_015730), soxA (J4G43_051020); L-cysteine S-thiosulfotransferase: soxX (J4G43_015745), soxX (J4G43_051005); S-sulfosulfanyl-L-cysteine sulfohydrolase: soxB (J4G43_051030); sulfane dehydrogenase subunit SoxC: soxC (J4G43_036640), soxC (J4G43_042470); sulfur-oxidizing protein SoxY: J4G43_015740, J4G43_037035, soxY (J4G43_051010); sulfur-oxidizing protein SoxZ: soxZ (J4G43_015735), soxZ (J4G43_051015); S-disulfanyl-L-cysteine oxidoreductase SoxD: J4G43_036635, J4G43_042475.
Hydrogen sulfide => Sulfur. Hydrogen sulfide + 2 Ferricytochrome c <=> Sulfur + 2 Ferrocytochrome c + 2 H+ (R09499, EC 1.8.2.3). Catalysed by sulfide dehydrogenase [flavocytochrome c] flavoprotein chain: J4G43_015750.
3'-Phosphoadenylyl sulfate => Adenylyl sulfate. 3'-Phosphoadenylyl sulfate + H2O <=> Adenylyl sulfate + Orthophosphate (R00508, EC 3.1.3.7). Catalysed by 3'(2'), 5'-bisphosphate nucleotidase: J4G43_011420.
Sulfite => Sulfate. Sulfite + H2O + 2 Ferricytochrome c <=> Sulfate + 2 Ferrocytochrome c + 2 H+ (R00528, EC 1.8.2.1). Catalysed by sulfite dehydrogenase (cytochrome) subunit B: J4G43_011155; sulfite dehydrogenase (cytochrome) subunit A: J4G43_011160.
O-Succinyl-L-homoserine + Hydrogen sulfide => Succinate + L-Homocysteine. O-Succinyl-L-homoserine + Hydrogen sulfide <=> L-Homocysteine + Succinate (R01288, EC 2.5.1.-). Catalysed by O-succinylhomoserine sulfhydrylase: J4G43_003910.
Methanethiol => Dimethyl sulfide. S-Adenosyl-L-methionine + Methanethiol <=> S-Adenosyl-L-homocysteine + Dimethyl sulfide (R11546, EC 2.1.1.334). Catalysed by methanethiol S-methyltransferase: J4G43_033245, J4G43_034335, J4G43_048295.
Thiosulfate => Sulfite. Thiosulfate + Cyanide ion <=> Sulfite + Thiocyanate (R01931, EC 2.8.1.1). Catalysed by thiosulfate/3-mercaptopyruvate sulfurtransferase: J4G43_014095, sseA (J4G43_041195).
L-Homoserine => O-Succinyl-L-homoserine. Succinyl-CoA + L-Homoserine <=> CoA + O-Succinyl-L-homoserine (R01777, EC 2.3.1.46). Catalysed by homoserine O-acetyltransferase/O-succinyltransferase: J4G43_007000, J4G43_041105; homoserine O-succinyltransferase/O-acetyltransferase: J4G43_050565.
Alkanesulfonate => Sulfite. Alkanesulfonate + Reduced FMN + Oxygen <=> Aldehyde + FMN + Sulfite + H2O (R07210, EC 1.14.14.5). Catalysed by FMN reductase: J4G43_020775; alkanesulfonate monooxygenase: ssuD (J4G43_010260), J4G43_011685, J4G43_020320, J4G43_038350.
Methanesulfonic acid => Sulfite. Methanesulfonic acid + Reduced FMN + Oxygen <=> FMN + Sulfite + H2O + Formaldehyde (R10206, EC 1.14.14.34, 1.14.14.5). Catalysed by FMN reductase: J4G43_020775; alkanesulfonate monooxygenase: ssuD, J4G43_011685, J4G43_020320, J4G43_038350.

[Other genes on the map]
J4G43_046405: sulfate ABC transporter substrate-binding protein [K23163]
cysT (J4G43_046400): sulfate ABC transporter permease subunit CysT [K02046]
cysW (J4G43_046395): sulfate ABC transporter permease subunit CysW [K02047]
J4G43_046390: sulfate ABC transporter ATP-binding protein [K02045; EC 7.3.2.3]
J4G43_003340: ABC transporter substrate-binding protein [K15553]
J4G43_004715: sulfonate ABC transporter substrate-binding protein [K15553]
J4G43_010255: sulfonate ABC transporter substrate-binding protein [K15553]
J4G43_011670: ABC transporter substrate-binding protein [K15553]
J4G43_012550: ABC transporter substrate-binding protein [K15553]
J4G43_014625: ABC transporter substrate-binding protein [K15553]
J4G43_018475: ABC transporter substrate-binding protein [K15553]
J4G43_020305: NrtA/SsuA/CpmA family ABC transporter substrate-binding protein [K15553]
J4G43_026365: ABC transporter substrate-binding protein [K15553]
J4G43_038370: ABC transporter substrate-binding protein [K15553]
J4G43_038375: ABC transporter substrate-binding protein [K15553]
J4G43_038550: ABC transporter substrate-binding protein [K15553]
J4G43_051520: aliphatic sulfonate ABC transporter substrate-binding protein [K15553]
J4G43_003180: ABC transporter permease subunit [K15554]
J4G43_003350: ABC transporter permease [K15554]
J4G43_010265: ABC transporter permease subunit [K15554]
J4G43_011675: ABC transporter permease [K15554]
J4G43_012555: ABC transporter permease subunit [K15554]
J4G43_014635: ABC transporter permease [K15554]
J4G43_018470: ABC transporter permease [K15554]
J4G43_020315: ABC transporter permease subunit [K15554]
J4G43_038365: ABC transporter permease subunit [K15554]
J4G43_038580: ABC transporter permease [K15554]
J4G43_051515: ABC transporter permease [K15554]
J4G43_003345: ABC transporter ATP-binding protein [K15555; EC 7.6.2.14]
J4G43_010270: ATP-binding cassette domain-containing protein [K15555; EC 7.6.2.14]
J4G43_012560: ABC transporter ATP-binding protein [K15555; EC 7.6.2.14]
J4G43_014630: ABC transporter ATP-binding protein [K15555; EC 7.6.2.14]
J4G43_018465: ABC transporter ATP-binding protein [K15555; EC 7.6.2.14]
J4G43_020310: ABC transporter ATP-binding protein [K15555; EC 7.6.2.14]
J4G43_038360: ABC transporter ATP-binding protein [K15555; EC 7.6.2.14]
J4G43_038585: ABC transporter ATP-binding protein [K15555; EC 7.6.2.14]
J4G43_051510: ABC transporter ATP-binding protein [K15555; EC 7.6.2.14]

[Modules complete in this genome]
Cysteine biosynthesis, serine => cysteine (M00021)
Assimilatory sulfate reduction, sulfate => H2S (M00176)
Sulfur oxidation, SOX system, thiosulfate => sulfate (M00595)
